TCA cycle in Nibricoccus aquaticus HZ-65

Genome GCF_002310495.1 (Verrucomicrobiota); 14 of 16 orthologous groups present.

- GltA, Citrate synthase (COG0372; EC 2.3.3.16): CMV30_RS07650 (WP_096055462.1, 429 aa)
- AcnA, Aconitase A (COG1048; EC 4.2.1.3): CMV30_RS03475 (WP_096054723.1, 947 aa)
- IcdM, Isocitrate dehydrogenase (COG2838; EC 1.1.1.42): CMV30_RS17490 (WP_096057225.1, 736 aa)
- LeuB, Isocitrate dehydrogenase (COG0473; EC 1.1.1.42): CMV30_RS01465 (WP_096054374.1, 366 aa)
- SucA, 2-oxoglutarate dehydrogenase complex, dehydrogenase (E1) component (COG0567; EC 1.2.4.2): CMV30_RS01950 (WP_096054459.1, 921 aa)
- SucD, Succinyl-CoA synthetase, alpha subunit (COG0074; EC 6.2.1.5): CMV30_RS14545 (WP_096056708.1, 307 aa)
- SucC, Succinyl-CoA synthetase, beta subunit (COG0045; EC 6.2.1.5): CMV30_RS14550 (WP_096056709.1, 393 aa)
- SdhA, Succinate dehydrogenase, flavoprotein subunit (COG1053; EC 1.3.5.1): CMV30_RS06445 (WP_096055250.1, 640 aa)
- SdhB/FrdB, Succinate dehydrogenase, Fe-S protein subunit (COG0479; EC 1.3.5.1): CMV30_RS06455 (WP_096055251.1, 271 aa)
- TtdA, Fumarate hydratase class I, N-terminal domain (COG1951; EC 4.2.1.2): CMV30_RS13990 (WP_096056616.1, 550 aa)
- FumA, Fumarate hydratase class I, C-terminal domain (COG1838; EC 4.2.1.2): CMV30_RS13990 (WP_096056616.1, 550 aa)
- FumC, Fumarase hydratase, class II (COG0114; EC 4.2.1.2): CMV30_RS05260 (WP_096055039.1, 469 aa)
- Mdh, Malate dehydrogenase (COG0039; EC 1.1.1.37): CMV30_RS10350 (WP_096057715.1, 327 aa)
- AllD, Malate dehydrogenase (COG2055; EC 1.1.1.37): CMV30_RS16030 (WP_096056964.1, 366 aa)
Not found in this genome: AcnB (COG1049), Icd (COG0538)
